Organism: Tarenaya hassleriana
Source: MapMan bin assignment (PLAZA 5.0)

Genes assigned to this bin (1):
- THA.LOC104821587

MapMan bin: Protein biosynthesis > translation initiation > Pre-Initiation Complex (PIC) module > eIF2 Met-tRNA binding factor activity > eIF2-alpha kinase co-activator (ILITHYIA/GCN1)
Identifier: 17.4.1.2.6
Parent bin: Protein biosynthesis > translation initiation > Pre-Initiation Complex (PIC) module > eIF2 Met-tRNA binding factor activity
